One subsystem of EMBL GEMs Hyphomonas johnsonii MHS 2, a genome-scale metabolic model of Hyphomonas johnsonii MHS 2: 3 reactions and 1 gene.
The model file names no subsystems; reactions are grouped by the subsystem or pathway that their identifiers have in BiGG, VMH, KEGG or MetaCyc, so a group may be only a fragment of its pathway.

1. Deoxyadenosine kinase, EC 2.7.1.76
   ATP + Deoxyadenosine -> ADP + DAMP + H+  (cytosol)

2. Deoxyguanosine kinase, EC 2.7.1.113, 2.7.1.145, 2.7.1.74
   ATP + Deoxyguanosine -> ADP + DGMP + H+  (cytosol)

3. Gnnuc, EC 3.2.2.8
   Guanosine + H2O -> Guanine + D-Ribose  (cytosol)
   Genes: WP_035618089.1

Subsystem: Purine metabolism